Organism: Shewanella oneidensis MR-1
Source: SONE211586Cyc 22.5 (computationally predicted pathway/genome database)

Reactions in order:
1. D-glucopyranose 6-phosphate <=> α-D-glucopyranose 1-phosphate (EC 5.4.2.2)
   enzyme: phosphoglucomutase alpha-D-glucose phosphate-specific Pgm, encoded by pgm (SO_2336)
   enzyme: phosphoglucomutase/phosphomannomutase family protein, encoded by SO_1755; located in cytosol
2. α-D-glucopyranose 1-phosphate + UTP + H+ => UDP-α-D-glucose + diphosphate (EC 2.7.7.64, 2.7.7.9)
   enzyme: UTP-glucose-1-phosphate uridylyltransferase GalU, encoded by galU (SO_1665); located in cytosol
3. UDP-α-D-glucose <=> UDP-α-D-galactose (EC 5.1.3.2)
   enzyme: UDP-glucose 4-epimerase GalE, encoded by galE (SO_1664); located in cytosol
4. UDP-α-D-galactose => UDP-α-D-galactofuranose (EC 5.4.99.9)
   no enzyme is linked to this step in the database
5. UDP-α-D-glucose + H2O + 2 NAD+ => UDP-α-D-glucuronate + 2 NADH + 3 H+ (EC 1.1.1.22)
   enzyme: UDP-glucose dehydrogenase WcvB, encoded by wcvB (SO_4687); located in cytosol
6. UDP-α-D-glucuronate => UDP-α-D-galacturonate (EC 5.1.3.6)
   enzyme: UDP-glucuronate 4-epimerase WcvA, encoded by wcvA (SO_4686); located in cytosol

Genes (6): pgm, SO_1755, galU, galE, wcvB, wcvA

This is the pathway superpathway of UDP-glucose-derived O-antigen building blocks biosynthesis

Identifier: PWY-7328
Pathway class: UDP-sugar Biosynthesis
Sub-pathways: UDP-α-D-glucuronate biosynthesis (from UDP-glucose); UDP-α-D-galactose biosynthesis; UDP-α-D-glucose biosynthesis I; UDP-α-D-galacturonate biosynthesis I (from UDP-D-glucuronate)
Evidence: computational
